L-histidine biosynthesis in Azospirillum griseum

Class: Amino-acid biosynthesis. Proteins placed by automatic annotation (unreviewed entries).

Sub-pathway: L-histidine from 5-phospho-alpha-D-ribose 1-diphosphate
Step 1 of 9: ATP phosphoribosyltransferase (EC 2.4.2.17). Genes: hisG (EJ903_20580, A0A3S0K1H9)
  1-(5-phospho-beta-D-ribosyl)-ATP + diphosphate = 5-phospho-alpha-D-ribose 1-diphosphate + ATP [RHEA:18473]
Step 2 of 9: phosphoribosyl-ATP diphosphatase (EC 3.6.1.31). Genes: hisE (EJ903_08495, A0A3S0I1M3), hisE (EJ903_10515, A0A431VI40), hisE (EJ903_07540, A0A431VJ57)
  1-(5-phospho-beta-D-ribosyl)-ATP + H2O = 1-(5-phospho-beta-D-ribosyl)-5'-AMP + diphosphate + H(+) [RHEA:22828]
Step 3 of 9: phosphoribosyl-AMP cyclohydrolase (EC 3.5.4.19); phosphoribosyl-ATP diphosphatase (EC 3.6.1.31). Genes: hisI (EJ903_13910, A0A431VFQ9)
  1-(5-phospho-beta-D-ribosyl)-5'-AMP + H2O = 1-(5-phospho-beta-D-ribosyl)-5-[(5-phospho-beta-D-ribosylamino)methylideneamino]imidazole-4-carboxamide [RHEA:20049]
  1-(5-phospho-beta-D-ribosyl)-ATP + H2O = 1-(5-phospho-beta-D-ribosyl)-5'-AMP + diphosphate + H(+) [RHEA:22828]
Step 4 of 9: 1-(5-phosphoribosyl)-5-[(5-phosphoribosylamino)methylideneamino]imidazole-4-carboxamide isomerase (EC 5.3.1.16). Genes: hisA (EJ903_07550, A0A431VKC8)
  1-(5-phospho-beta-D-ribosyl)-5-[(5-phospho-beta-D-ribosylamino)methylideneamino]imidazole-4-carboxamide = 5-[(5-phospho-1-deoxy-D-ribulos-1-ylimino)methylamino]-1-(5-phospho-beta-D-ribosyl)imidazole-4-carboxamide [RHEA:15469]
Step 5 of 9: imidazole glycerol-phosphate synthase (EC 4.3.2.10). Genes: hisF (EJ903_07545, A0A431VLR2)
  5-[(5-phospho-1-deoxy-D-ribulos-1-ylimino)methylamino]-1-(5-phospho-beta-D-ribosyl)imidazole-4-carboxamide + L-glutamine = D-erythro-1-(imidazol-4-yl)glycerol 3-phosphate + 5-amino-1-(5-phospho-beta-D-ribosyl)imidazole-4-carboxamide + L-glutamate + H(+) [RHEA:24793]
Step 5 of 9: imidazole glycerol-phosphate synthase (EC 4.3.2.10); glutaminase (EC 3.5.1.2). Genes: hisH (EJ903_07560, A0A431VK21)
  5-[(5-phospho-1-deoxy-D-ribulos-1-ylimino)methylamino]-1-(5-phospho-beta-D-ribosyl)imidazole-4-carboxamide + L-glutamine = D-erythro-1-(imidazol-4-yl)glycerol 3-phosphate + 5-amino-1-(5-phospho-beta-D-ribosyl)imidazole-4-carboxamide + L-glutamate + H(+) [RHEA:24793]
  L-glutamine + H2O = L-glutamate + NH4(+) [RHEA:15889]
Step 6 of 9: imidazoleglycerol-phosphate dehydratase (EC 4.2.1.19). Genes: hisB (EJ903_07565, A0A3S0I2E0)
  D-erythro-1-(imidazol-4-yl)glycerol 3-phosphate = 3-(imidazol-4-yl)-2-oxopropyl phosphate + H2O [RHEA:11040]
Step 7 of 9: histidinol-phosphate transaminase (EC 2.6.1.9). Genes: hisC (EJ903_06425, A0A3S0I2Z3), hisC (EJ903_13870, A0A3S0JHI5)
  L-histidinol phosphate + 2-oxoglutarate = 3-(imidazol-4-yl)-2-oxopropyl phosphate + L-glutamate [RHEA:23744]
Step 9 of 9: histidinol dehydrogenase (EC 1.1.1.23). Genes: hisD (EJ903_20575, A0A3S0JFA9)
  L-histidinol + 2 NAD(+) + H2O = L-histidine + 2 NADH + 3 H(+) [RHEA:20641]

Not placed at a step:
Other members. Genes: hisZ (EJ903_11820, A0A3S0KYE4)
